Organism: Actinidia chinensis

Inferred computationally, by protein orthology, from the curated rice pathway; names of forms and residue numbers follow that pathway's proteins.

Steps (the source gives no order):

(1) 4,8,13-trimethylhexadeca-heptaenedial biosynthesis from lycopene
Inputs: trans-lycopene + O2
Outputs: pseudoionone + 4,8,13-trimethylhexadeca-heptaenedial
Compartment: plastid stroma
Where:
  trans-lycopene = lycopene

(2) 4,9,13-trimethyltetradeca-2,4,6,8,10,12-hexaene-1,14-dial biosynthesis from lycopene
Inputs: trans-lycopene + O2
Outputs: pseudoionone + 4,9,13-trimethyltetradeca-2,4,6,8,10,12-hexaene-1,14-dial
Compartment: plastid stroma

(3) 4,9-dimethyldodeca-2,4,6,8,10-pentaene-1,12-dial biosynthesis from lycopene
Inputs: trans-lycopene + O2
Outputs: pseudoionone + 4,9-dimethyldodeca-2,4,6,8,10-pentaene-1,12-dial
Compartment: plastid stroma
Catalysed by: Homologues of CCD1 [cytosol], carotenoid dioxygenase activity
Where:
  4,9-dimethyldodeca-2,4,6,8,10-pentaene-1,12-dial = 4,9-dimethyldodeca-2,4,6,8,10-pentaenedial
  Homologues of CCD1 = any of CEY00_Acc17076, CEY00_Acc09302

Participating genes (2): CEY00_Acc09302, CEY00_Acc17076

Pathway: Lycopene catabolism
Plant Reactome R-ACH-9609352; GO: lycopene catabolic process (GO:1901176)

Parent pathway: Secondary metabolism